A KEGG organism pathway
Organism: Ogataea parapolymorpha (Eukaryotes > Fungi > Ascomycetes > Pichiomycetes)
Derived from the reference map by orthology, which does not show that the pathway is active here.

Reaction sequence 1
Step 1: beta-D-Glucose 6-phosphate => D-Glucono-1,5-lactone 6-phosphate. beta-D-Glucose 6-phosphate + NADP+ <=> D-Glucono-1,5-lactone 6-phosphate + NADPH + H+ (R02736, EC 1.1.1.363, 1.1.1.49). Catalysed by glucose-6-phosphate 1-dehydrogenase: HPODL_03864. Alternatively: beta-D-Glucose 6-phosphate + NAD+ <=> D-Glucono-1,5-lactone 6-phosphate + NADH + H+ (R10907, EC 1.1.1.363). Catalysed by glucose-6-phosphate 1-dehydrogenase: HPODL_03864.
Step 2: D-Glucono-1,5-lactone 6-phosphate => 6-Phospho-D-gluconate. D-Glucono-1,5-lactone 6-phosphate + H2O <=> 6-Phospho-D-gluconate (R02035, EC 3.1.1.31). Catalysed by 6-phosphogluconolactonase: HPODL_03047, HPODL_01158.
Step 3: 6-Phospho-D-gluconate => D-Ribulose 5-phosphate. 6-Phospho-D-gluconate + NADP+ <=> D-Ribulose 5-phosphate + CO2 + NADPH + H+ (R01528, EC 1.1.1.44). Catalysed by 6-phosphogluconate dehydrogenase: HPODL_02085. Alternatively: 6-Phospho-D-gluconate + NAD+ <=> D-Ribulose 5-phosphate + CO2 + NADH + H+ (R10221, EC 1.1.1.343). Catalysed by 6-phosphogluconate dehydrogenase: HPODL_02085.
Step 4: D-Ribulose 5-phosphate <=> D-Xylulose 5-phosphate (R01529, EC 5.1.3.1). Catalysed by ribulose-phosphate 3-epimerase: HPODL_03355.
Step 5: From the product of step 3: D-Ribulose 5-phosphate <=> D-Ribose 5-phosphate. D-Ribose 5-phosphate <=> D-Ribulose 5-phosphate (R01056, EC 5.3.1.6). Catalysed by ribose 5-phosphate isomerase A: HPODL_02541, HPODL_02542; ribose 5-phosphate isomerase B: HPODL_04539.
Step 6: D-Ribose 5-phosphate + D-Xylulose 5-phosphate <=> Sedoheptulose 7-phosphate + D-Glyceraldehyde 3-phosphate. Sedoheptulose 7-phosphate + D-Glyceraldehyde 3-phosphate <=> D-Ribose 5-phosphate + D-Xylulose 5-phosphate (R01641, EC 2.2.1.1). Catalysed by transketolase: HPODL_04404.
Step 7: Sedoheptulose 7-phosphate + D-Glyceraldehyde 3-phosphate <=> D-Erythrose 4-phosphate + D-Fructose 6-phosphate (R08575, EC 2.2.1.2). Catalysed by transaldolase: HPODL_02007, HPODL_02008.
Step 8: D-Erythrose 4-phosphate + D-Xylulose 5-phosphate <=> D-Fructose 6-phosphate + D-Glyceraldehyde 3-phosphate. D-Fructose 6-phosphate + D-Glyceraldehyde 3-phosphate <=> D-Erythrose 4-phosphate + D-Xylulose 5-phosphate (R01067, EC 2.2.1.1). Catalysed by transketolase: HPODL_04404.
Step 9: D-Fructose 6-phosphate <=> alpha-D-Glucose 6-phosphate. alpha-D-Glucose 6-phosphate <=> D-Fructose 6-phosphate (R13199, EC 5.3.1.9). Catalysed by glucose-6-phosphate isomerase: HPODL_01256.
Step 10: alpha-D-Glucose 6-phosphate <=> beta-D-Glucose 6-phosphate (R02739, EC 5.3.1.9). Catalysed by glucose-6-phosphate isomerase: HPODL_01256.

Reaction sequence 2 (genes listed for only part of it)
Step 1: D-Ribulose 5-phosphate + Formaldehyde <=> D-arabino-Hex-3-ulose 6-phosphate. Reaction R05338. No gene is listed for this step.
Step 2: D-arabino-Hex-3-ulose 6-phosphate <=> D-Fructose 6-phosphate. Reaction R05339. No gene is listed for this step.
Step 3: D-Fructose 6-phosphate => D-Fructose 1,6-bisphosphate. ATP + D-Fructose 6-phosphate <=> ADP + D-Fructose 1,6-bisphosphate (R00756, EC 2.7.1.11). Catalysed by 6-phosphofructokinase 1: HPODL_01506, HPODL_00776.
Step 4: D-Fructose 1,6-bisphosphate <=> D-Glyceraldehyde 3-phosphate. D-Fructose 1,6-bisphosphate <=> Glycerone phosphate + D-Glyceraldehyde 3-phosphate (R01068, EC 4.1.2.13). Catalysed by fructose-bisphosphate aldolase, class II: HPODL_03669.

Further reactions
* D-Ribose 5-phosphate <=> 5-Phospho-alpha-D-ribose 1-diphosphate. ATP + D-Ribose 5-phosphate <=> AMP + 5-Phospho-alpha-D-ribose 1-diphosphate (R01049, EC 2.7.6.1). Catalysed by ribose-phosphate pyrophosphokinase: HPODL_03858, HPODL_00588, HPODL_00024, HPODL_02508.
* D-Fructose 1,6-bisphosphate => D-Fructose 6-phosphate. D-Fructose 1,6-bisphosphate + H2O <=> D-Fructose 6-phosphate + Orthophosphate (R00762, EC 3.1.3.11). Catalysed by fructose-1,6-bisphosphatase I: HPODL_03321.
* alpha-D-Glucose 6-phosphate <=> beta-D-Fructose 6-phosphate (R02740, EC 5.3.1.9). Catalysed by glucose-6-phosphate isomerase: HPODL_01256.
* D-Gluconic acid => 6-Phospho-D-gluconate. ATP + D-Gluconic acid <=> ADP + 6-Phospho-D-gluconate (R01737, EC 2.7.1.12). Catalysed by gluconokinase: HPODL_04455.
* D-Glucono-1,5-lactone => D-Gluconic acid. D-Glucono-1,5-lactone + H2O <=> D-Gluconic acid (R01519, EC 3.1.1.17). Catalysed by gluconolactonase: HPODL_05057.
* D-Ribose <=> D-Ribose 5-phosphate. ATP + D-Ribose <=> ADP + D-Ribose 5-phosphate (R01051, EC 2.7.1.15). Catalysed by ribokinase: HPODL_04402.
* alpha-D-Ribose 1-phosphate <=> D-Ribose 5-phosphate (R01057, EC 5.4.2.2). Catalysed by phosphoglucomutase: HPODL_04425, HPODL_05015.
* Deoxyribose <=> 2-Deoxy-D-ribose 5-phosphate. 2-Deoxy-D-ribose 5-phosphate + ADP <=> Deoxyribose + ATP (R02750, EC 2.7.1.15). Catalysed by ribokinase: HPODL_04402.

This pathway is Pentose phosphate pathway - Ogataea parapolymorpha.
KEGG pathway opa00030
Class: Metabolism > Carbohydrate metabolism

Modules complete in this genome
* Pentose phosphate pathway (Pentose phosphate cycle) (M00004)
* PRPP biosynthesis, ribose-5P => PRPP (M00005)
* Pentose phosphate pathway, oxidative phase, glucose-6P => ribulose-5P (M00006)
* Pentose phosphate pathway, non-oxidative phase, fructose-6P => ribose-5P (M00007)
